Organism: Tremella mesenterica. Proteins placed by automatic annotation (unreviewed entries).

Sub-pathway: (S)-allantoin from urate
Step 1 of 3: factor independent urate hydroxylase (EC 1.7.3.3). Genes: M231_06201 (A0A4Q1BCI0)
  urate + O2 + H2O = 5-hydroxyisourate + H2O2 [RHEA:21368]

Pathway: urate degradation (purine metabolism) in Tremella mesenterica.
